L-tryptophan biosynthesis in Artemisia annua

Class: Amino-acid biosynthesis. Proteins placed by automatic annotation (unreviewed entries).

Sub-pathway: L-tryptophan from chorismate
Step 4 of 5: indole-3-glycerol-phosphate synthase (EC 4.1.1.48). Genes: CTI12_AA517940 (A0A2U1L8X6), CTI12_AA356710 (A0A2U1MP73), CTI12_AA330150 (A0A2U1MY81), CTI12_AA256750 (A0A2U1NJJ3)
  1-(2-carboxyphenylamino)-1-deoxy-D-ribulose 5-phosphate + H(+) = (1S,2R)-1-C-(indol-3-yl)glycerol 3-phosphate + CO2 + H2O [RHEA:23476]
Step 5 of 5: tryptophan synthase (EC 4.2.1.20). Genes: CTI12_AA575870 (A0A2U1KQK1), CTI12_AA525260 (A0A2U1L430), CTI12_AA362230 (A0A2U1MN11), CTI12_AA362250 (A0A2U1MN48), CTI12_AA327200 (A0A2U1MZT9), CTI12_AA274420 (A0A2U1NEU9), CTI12_AA064470 (A0A2U1Q7J2)
  (1S,2R)-1-C-(indol-3-yl)glycerol 3-phosphate + L-serine = D-glyceraldehyde 3-phosphate + L-tryptophan + H2O [RHEA:10532]

Not placed at a step:
Other members. Genes: CTI12_AA573760 (A0A2U1KR52), CTI12_AA148870 (A0A2U1PI37), CTI12_AA103430 (A0A2U1PWL7), CTI12_AA024170 (A0A2U1QJ16)
